A KEGG organism pathway
Organism: Frieseomelitta varia (Eukaryotes > Animals > Insects > Hymenoptera)
Genes are placed on KEGG's reference pathway by orthology. The organism may not use every step.

Reaction sequence 1 (genes listed for only part of it):
Step 1: L-Lysine => N6-(L-1,3-Dicarboxypropyl)-L-lysine. N6-(L-1,3-Dicarboxypropyl)-L-lysine + NADP+ + H2O <=> L-Lysine + 2-Oxoglutarate + NADPH + H+ (R00716, EC 1.5.1.8). Catalysed by alpha-aminoadipic semialdehyde synthase: LKRSDH (122527656).
Step 2: N6-(L-1,3-Dicarboxypropyl)-L-lysine <=> L-2-Aminoadipate 6-semialdehyde. N6-(L-1,3-Dicarboxypropyl)-L-lysine + NAD+ + H2O <=> L-Glutamate + L-2-Aminoadipate 6-semialdehyde + NADH + H+ (R02313, EC 1.5.1.9). Catalysed by alpha-aminoadipic semialdehyde synthase: LKRSDH.
Step 3: L-2-Aminoadipate 6-semialdehyde => L-2-Aminoadipate. L-2-Aminoadipate 6-semialdehyde + NAD+ + H2O <=> L-2-Aminoadipate + NADH + H+ (R03102, EC 1.2.1.31). Catalysed by aldehyde dehydrogenase family 7 member A1: Aldh7A1 (122530672). Alternatively: L-2-Aminoadipate 6-semialdehyde + NADP+ + H2O <=> L-2-Aminoadipate + NADPH + H+ (R03103, EC 1.2.1.31). Catalysed by aldehyde dehydrogenase family 7 member A1: Aldh7A1.
Step 4: L-2-Aminoadipate <=> 2-Oxoadipate. L-2-Aminoadipate + 2-Oxoglutarate <=> 2-Oxoadipate + L-Glutamate (R01939, EC 2.6.1.39). Catalysed by kynurenine/2-aminoadipate aminotransferase: 122532090, 122534278.
Step 5: 2-Oxoadipate + Enzyme N6-(lipoyl)lysine => [Dihydrolipoyllysine-residue succinyltransferase] S-glutaryldihydrolipoyllysine. 2-Oxoadipate + Enzyme N6-(lipoyl)lysine <=> [Dihydrolipoyllysine-residue succinyltransferase] S-glutaryldihydrolipoyllysine + CO2 (R01940, EC 1.2.4.-). Catalysed by 2-oxoadipate dehydrogenase E1 component: 122532961. Alternatively: 2-Oxoadipate + Thiamin diphosphate <=> 4-Carboxy-1-hydroxybutyryl-ThPP + CO2 (R13166, EC 1.2.4.-). Catalysed by 2-oxoadipate dehydrogenase E1 component: 122532961. Then: 4-Carboxy-1-hydroxybutyryl-ThPP + Enzyme N6-(lipoyl)lysine <=> [Dihydrolipoyllysine-residue succinyltransferase] S-glutaryldihydrolipoyllysine + Thiamin diphosphate (R13167, EC 1.2.4.-). Catalysed by 2-oxoadipate dehydrogenase E1 component: 122532961.
Step 6: [Dihydrolipoyllysine-residue succinyltransferase] S-glutaryldihydrolipoyllysine => Glutaryl-CoA. Glutaryl-CoA + Enzyme N6-(dihydrolipoyl)lysine <=> CoA + [Dihydrolipoyllysine-residue succinyltransferase] S-glutaryldihydrolipoyllysine (R02571, EC 2.3.1.61). Catalysed by 2-oxoglutarate dehydrogenase E2 component (dihydrolipoamide succinyltransferase): 122529644.
* Alternative to steps 5-6: 2-Oxoadipate => Glutaryl-CoA. 2-Oxoadipate + CoA + NAD+ <=> Glutaryl-CoA + CO2 + NADH + H+ (R01933, EC 1.2.1.-). Catalysed by dihydrolipoyl dehydrogenase: 122527334; 2-oxoglutarate dehydrogenase E2 component (dihydrolipoamide succinyltransferase): 122529644; 2-oxoadipate dehydrogenase E1 component: 122532961.
Step 7: New starting compound: Enzyme N6-(dihydrolipoyl)lysine => Enzyme N6-(lipoyl)lysine. Enzyme N6-(dihydrolipoyl)lysine + NAD+ <=> Enzyme N6-(lipoyl)lysine + NADH + H+ (R07618, EC 1.8.1.4). Catalysed by dihydrolipoyl dehydrogenase: 122527334.
Step 8: From the product of step 6: Glutaryl-CoA => Crotonoyl-CoA. Glutaryl-CoA + Electron-transferring flavoprotein <=> Crotonoyl-CoA + Reduced electron-transferring flavoprotein + CO2 (R02488, EC 1.3.8.6). Catalysed by glutaryl-CoA dehydrogenase: 122532753.
Step 9: Crotonoyl-CoA => (S)-3-Hydroxybutanoyl-CoA. (S)-3-Hydroxybutanoyl-CoA <=> Crotonoyl-CoA + H2O (R03026, EC 4.2.1.17). Catalysed by enoyl-CoA hydratase: Echs1 (122527137); enoyl-CoA hydratase / long-chain 3-hydroxyacyl-CoA dehydrogenase: Mtpalpha (122530648).
Step 10: (S)-3-Hydroxybutanoyl-CoA <=> Acetoacetyl-CoA. Reaction R01975. No gene is listed for this step.

Further reactions:
* Acetoacetyl-CoA => Acetyl-CoA. 2 Acetyl-CoA <=> CoA + Acetoacetyl-CoA (R00238, EC 2.3.1.9). Catalysed by acetyl-CoA C-acetyltransferase: Acat1 (122529418), Acat2 (122536110).
* Protein lysine => Procollagen 5-hydroxy-L-lysine. Protein lysine + 2-Oxoglutarate + Oxygen <=> Procollagen 5-hydroxy-L-lysine + Succinate + CO2 (R03376, EC 1.14.11.4). Catalysed by procollagen-lysine,2-oxoglutarate 5-dioxygenase, invertebrate: Plod (122538201).
* Procollagen 5-hydroxy-L-lysine => 5-(D-Galactosyloxy)-L-lysine-procollagen. UDP-alpha-D-galactose + Procollagen 5-hydroxy-L-lysine <=> UDP + 5-(D-Galactosyloxy)-L-lysine-procollagen (R03380, EC 2.4.1.50). Catalysed by collagen beta-1,O-galactosyltransferase: 122537813.
* L-Hydroxylysine => 5-Phosphooxy-L-lysine. GTP + L-Hydroxylysine <=> GDP + 5-Phosphooxy-L-lysine (R03378, EC 2.7.1.81). Catalysed by hydroxylysine kinase: 122534283.
* Protein lysine => Protein N6-methyl-L-lysine. Protein lysine + S-Adenosyl-L-methionine <=> Protein N6-methyl-L-lysine + S-Adenosyl-L-homocysteine (R03875, EC 2.1.1.354, 2.1.1.355, 2.1.1.356, 2.1.1.357, 2.1.1.359, 2.1.1.360, 2.1.1.361, 2.1.1.367, 2.1.1.60). Catalysed by [histone H3]-lysine9 N-methyltransferase (ecotropic virus integration site 1 protein): 122530149; [histone H3]-lysine4 N-trimethyltransferase ASH1L: ash1 (122532291); [histone H3]-lysine4 N-trimethyltransferase MLL3: 122535534; [histone H3]-lysine4 N-trimethyltransferase MLL5: upSET (122539055); [histone H3]-lysine9 N-trimethyltransferase EHMT: G9a (122527463); [histone H3]-lysine4 N-trimethyltransferase SETD1: Set1 (122537046); [histone H3]-lysine36 N-trimethyltransferase: Set2 (122530569); [histone H3]-lysine36 N-dimethyltransferase NSD2: NSD (122533961); [histone H3]-lysine4/36 N-trimethyltransferase SMYD: Smyd3 (122537299); [histone H3]-lysine79 N-trimethyltransferase: gpp (122534351); [histone H4]-lysine20 N-methyltransferase SETD8: Set8 (122529823); [histone H3]-lysine27 N-trimethyltransferase EZH2: E(z) (122533983); [histone H3]-lysine36 N-dimethyltransferase SETMAR: 122538723; calmodulin-lysine N-methyltransferase: 122528506.
* Protein N6-methyl-L-lysine => Protein N6,N6-dimethyl-L-lysine. S-Adenosyl-L-methionine + Protein N6-methyl-L-lysine <=> S-Adenosyl-L-homocysteine + Protein N6,N6-dimethyl-L-lysine (R04866, EC 2.1.1.354, 2.1.1.355, 2.1.1.356, 2.1.1.357, 2.1.1.359, 2.1.1.360, 2.1.1.362, 2.1.1.60). Catalysed by [histone H3]-lysine4 N-trimethyltransferase ASH1L: ash1; [histone H3]-lysine4 N-trimethyltransferase MLL3: 122535534; [histone H3]-lysine4 N-trimethyltransferase MLL5: upSET; [histone H3]-lysine9 N-trimethyltransferase EHMT: G9a; [histone H3]-lysine4 N-trimethyltransferase SETD1: Set1; [histone H3]-lysine36 N-trimethyltransferase: Set2; [histone H3]-lysine36 N-dimethyltransferase NSD2: NSD; [histone H3]-lysine4/36 N-trimethyltransferase SMYD: Smyd3; [histone H3]-lysine79 N-trimethyltransferase: gpp; [histone H4]-N-methyl-L-lysine20 N-methyltransferase: Hmt4-20 (122538519); [histone H3]-lysine27 N-trimethyltransferase EZH2: E(z); [histone H3]-lysine36 N-dimethyltransferase SETMAR: 122538723; calmodulin-lysine N-methyltransferase: 122528506.
* Protein N6,N6-dimethyl-L-lysine => Protein N6,N6,N6-trimethyl-L-lysine. S-Adenosyl-L-methionine + Protein N6,N6-dimethyl-L-lysine <=> S-Adenosyl-L-homocysteine + Protein N6,N6,N6-trimethyl-L-lysine (R04867, EC 2.1.1.354, 2.1.1.355, 2.1.1.356, 2.1.1.359, 2.1.1.360, 2.1.1.366, 2.1.1.60). Catalysed by [histone H3]-lysine4 N-trimethyltransferase ASH1L: ash1; [histone H3]-lysine4 N-trimethyltransferase MLL3: 122535534; [histone H3]-lysine4 N-trimethyltransferase MLL5: upSET; [histone H3]-lysine9 N-trimethyltransferase EHMT: G9a; [histone H3]-N6,N6-dimethyl-lysine9 N-methyltransferase: egg (122531369); [histone H3]-lysine4 N-trimethyltransferase SETD1: Set1; [histone H3]-lysine36 N-trimethyltransferase: Set2; [histone H3]-lysine36 N-dimethyltransferase NSD2: NSD; [histone H3]-lysine4/36 N-trimethyltransferase SMYD: Smyd3; [histone H3]-lysine79 N-trimethyltransferase: gpp; [histone H3]-lysine27 N-trimethyltransferase EZH2: E(z); calmodulin-lysine N-methyltransferase: 122528506.
* 4-Trimethylammoniobutanal => 4-Trimethylammoniobutanoate. 4-Trimethylammoniobutanal + NAD+ + H2O <=> 4-Trimethylammoniobutanoate + NADH + H+ (R03283, EC 1.2.1.3). Catalysed by aldehyde dehydrogenase (NAD+): Aldh (122537179), 122531607; aldehyde dehydrogenase family 7 member A1: Aldh7A1.

This pathway is Lysine degradation - Frieseomelitta varia.
KEGG pathway fvi00310
Class: Metabolism > Amino acid metabolism
